AGORA2 Victivallis vadensis DSM 14823: Histidine metabolism
Organism: Victivallis vadensis DSM 14823
11 reactions and 12 genes.

- ATP + 5-Phospho-alpha-D-ribose 1-diphosphate → Diphosphate + 1-(5-Phosphoribosyl)-ATP in the cytosol. ATP phosphoribosyltransferase (EC 2.4.2.17), encoded by Victivallis_vadensis_DSM_14823__.RAST.CDS.1360. MetaNetX MNXR68424.
- Water + 1-(5-Phosphoribosyl)-ATP → proton + Diphosphate + 1-(5-Phosphoribosyl)-AMP in the cytosol. phosphoribosyl-ATP pyrophosphatase (EC 3.6.1.31), encoded by Victivallis_vadensis_DSM_14823__.RAST.CDS.1359 and Victivallis_vadensis_DSM_14823__.RAST.CDS.428. MetaNetX MNXR4426.
- Water + 1-(5-Phosphoribosyl)-AMP → 1-(5-Phosphoribosyl)-5-[(5-phosphoribosylamino)methylideneamino]imidazole-4-carboxamide in the cytosol. phosphoribosyl-AMP cyclohydrolase (EC 3.5.4.19), encoded by Victivallis_vadensis_DSM_14823__.RAST.CDS.1359 and Victivallis_vadensis_DSM_14823__.RAST.CDS.428. MetaNetX MNXR4424.
- 1-(5-Phosphoribosyl)-5-[(5-phosphoribosylamino)methylideneamino]imidazole-4-carboxamide ⇌ 5-[(5-phospho-1-deoxyribulos-1-ylamino)methylideneamino]-1-(5-phosphoribosyl)imidazole-4-carboxamide in the cytosol. 1-(5-phosphoribosyl)-5-[(5-phosphoribosylamino)methylideneamino)imidazole-4-carboxamide isomerase (EC 5.3.1.16), encoded by Victivallis_vadensis_DSM_14823__.RAST.CDS.1486. MetaNetX MNXR4439.
- L-glutamine + 5-[(5-phospho-1-deoxyribulos-1-ylamino)methylideneamino]-1-(5-phosphoribosyl)imidazole-4-carboxamide → 5-Amino-1-(5-Phospho-D-ribosyl)imidazole-4-carboxamide + D-erythro-1-(Imidazol-4-yl)glycerol 3-phosphate + L-glutamate + proton in the cytosol. Imidazole-glycerol-3-phosphate synthase (EC 2.4.2.-), encoded by (Victivallis_vadensis_DSM_14823__.RAST.CDS.470 or Victivallis_vadensis_DSM_14823__.RAST.CDS.2326) and Victivallis_vadensis_DSM_14823__.RAST.CDS.3031. MetaNetX MNXR31741.
- D-erythro-1-(Imidazol-4-yl)glycerol 3-phosphate → Water + 3-(Imidazol-4-yl)-2-oxopropyl phosphate in the cytosol. imidazoleglycerol-phosphate dehydratase (EC 4.2.1.19), encoded by Victivallis_vadensis_DSM_14823__.RAST.CDS.519. MetaNetX MNXR3090.
- 2-Oxoglutarate + L-Histidinol phosphate ⇌ L-glutamate + 3-(Imidazol-4-yl)-2-oxopropyl phosphate in the cytosol. Histidinol-phosphate aminotransferase (EC 2.6.1.9), encoded by unknown gene and Victivallis_vadensis_DSM_14823__.RAST.CDS.3617. MetaNetX MNXR31722.
- Water + L-Histidinol phosphate → L-Histidinol + hydrogenphosphate in the cytosol. histidinol-phosphatase (EC 3.1.3.15), encoded by Victivallis_vadensis_DSM_14823__.RAST.CDS.1654. MetaNetX MNXR2969.
- L-Histidinol + Nicotinamide adenine dinucleotide ⇌ proton + L-Histidinal + Nicotinamide adenine dinucleotide - reduced in the cytosol. L-histidinol:NAD+ oxidoreductase, encoded by Victivallis_vadensis_DSM_14823__.RAST.CDS.1780. MetaNetX MNXR58251.
- Water + L-Histidinal + Nicotinamide adenine dinucleotide → 2 proton + L-histidine + Nicotinamide adenine dinucleotide - reduced in the cytosol. L-histidinal:NAD+ oxidoreductase, encoded by Victivallis_vadensis_DSM_14823__.RAST.CDS.1780. MetaNetX MNXR59227.
- Water + imidazole-4-acetaldehyde + Nicotinamide adenine dinucleotide → 2 proton + imidazol-4-ylacetate + Nicotinamide adenine dinucleotide - reduced in the cytosol. Imidazole Acetaldeyde Dehydrogenase (EC 1.2.1.3), encoded by Victivallis_vadensis_DSM_14823__.RAST.CDS.1781. Rhea 31062; KEGG R04065; MetaNetX MNXR95745.